A KEGG organism pathway
Organism: Hyphomicrobium nitrativorans (Prokaryotes > Bacteria > Alphaproteobacteria > Hyphomicrobium)
Derived from the reference map by orthology, which does not show that the pathway is active here.

## Reactions
* 5-Carboxy-2-pentenoyl-CoA => (3S)-3-Hydroxyadipyl-CoA. 5-Carboxy-2-pentenoyl-CoA + H2O <=> (3S)-3-Hydroxyadipyl-CoA (R06942, EC 4.2.1.17). Catalysed by enoyl-CoA hydratase: W911_00745; 3-hydroxyacyl-CoA dehydrogenase / enoyl-CoA hydratase / 3-hydroxybutyryl-CoA epimerase: W911_11555.
* (3S)-3-Hydroxyadipyl-CoA => 3-Oxoadipyl-CoA. (3S)-3-Hydroxyadipyl-CoA + NAD+ <=> 3-Oxoadipyl-CoA + NADH + H+ (R06941, EC 1.1.1.35). Catalysed by 3-hydroxyacyl-CoA dehydrogenase / enoyl-CoA hydratase / 3-hydroxybutyryl-CoA epimerase: W911_11555.

The pathway described above: Caprolactam degradation - Hyphomicrobium nitrativorans
KEGG pathway hni00930
Class: Metabolism > Xenobiotics biodegradation and metabolism
